MapMan bin: Chromatin organisation > post-translational histone modification > histone lysine methylation > COMPASS histone trimethylation complex > component RBL
Species: Lolium perenne
Database: MapMan bin assignment (PLAZA 5.0)
Identifier: 12.3.3.1.2
Parent bin: Chromatin organisation > post-translational histone modification > histone lysine methylation > COMPASS histone trimethylation complex

Genes assigned to this bin (1):
- V3.Lp_chr6_0G9260
